Pathway: Streptomycin biosynthesis - Streptococcus parauberis
KEGG pathway stk00521
Organism: Streptococcus parauberis (Prokaryotes > Bacteria > Bacilli > Streptococcus)
The steps and any description are KEGG's general ones. This genome's genes are matched to them by orthology.
Class: Metabolism > Biosynthesis of other secondary metabolites

Streptomycin is an aminocyclitol-aminoglycoside antibiotic produced by Streptomyces griseus. Streptomycin consists of aminocyclitol (streptidine), 6-deoxyhexose (streptose), and N-methyl-L-glucosamine moieties, which are formed by independent biosynthetic pathways. All of the moieties are derived from D-glucose. The streptidine moiety is synthesized via myo-inositol, which is then oxidized at C-1 and transaminated to give scyllo-inosamine. After phosphorylation, the compound is transamidinated by arginine. The same procedure is repeated at the C-3 position. The streptose moiety is made from D-glucose via a dTDP-glucose pathway. The exact biosynthetic route for the N-methyl-L-glucosamine moiety is unknown, though the biosynthetic gene cluster have been proposed.

## dTDP-L-Rha biosynthesis, Glc-1P => dTDP-L-Rha (module M00793, complete in this genome)
Step 1: D-Glucose 1-phosphate => dTDP-glucose. dTTP + D-Glucose 1-phosphate <=> Diphosphate + dTDP-glucose (R02328, EC 2.7.7.24). Catalysed by glucose-1-phosphate thymidylyltransferase: rmlA (STP_0973).
Step 2: dTDP-glucose => dTDP-4-oxo-6-deoxy-D-glucose. dTDP-glucose <=> dTDP-4-oxo-6-deoxy-D-glucose + H2O (R06513, EC 4.2.1.46). Catalysed by dTDP-glucose 4,6-dehydratase: rmlB (STP_0971).
Step 3: dTDP-4-oxo-6-deoxy-D-glucose <=> dTDP-4-dehydro-beta-L-rhamnose (R06514, EC 5.1.3.13). Catalysed by dTDP-4-dehydrorhamnose 3,5-epimerase: rmlC (STP_0972).
Step 4: dTDP-4-dehydro-beta-L-rhamnose => dTDP-L-rhamnose. dTDP-L-rhamnose + NADP+ <=> dTDP-4-dehydro-beta-L-rhamnose + NADPH + H+ (R02777, EC 1.1.1.133). Catalysed by dTDP-4-dehydrorhamnose reductase: rmlD (STP_0522).

## Further reactions
- D-Glucose 1-phosphate <=> D-Glucose 6-phosphate (R08639, EC 5.4.2.2). Catalysed by phosphoglucomutase: pgmA (STP_0782).
- 1D-myo-Inositol 3-phosphate => myo-Inositol. 1D-myo-Inositol 3-phosphate + H2O <=> myo-Inositol + Orthophosphate (R01187, EC 3.1.3.25). Catalysed by myo-inositol-1(or 4)-monophosphatase: STP_0802.
- D-Glucose => D-Glucose 6-phosphate. ATP + D-Glucose <=> ADP + D-Glucose 6-phosphate (R00299, EC 2.7.1.2). Catalysed by glucokinase: glkA (STP_1133).

## Modules complete in this genome
- dTDP-L-Rha biosynthesis, Glc-1P => dTDP-L-Rha (M00793)
